very long chain fatty acid biosynthesis II

Organism: Kalanchoe fedtschenkoi
Source: KfedtschenkoiCyc enzyme list, placed on PMN pathways by enzyme name (computationally predicted pathway/genome database)

Identifier: PWY-7036
Synonyms: cerotate biosynthesis; hexacosanoate biosynthesis
Pathway class: Fatty Acid Biosynthesis
Linked pathways: stearoyl-CoA -> stearate biosynthesis; cerotoyl-CoA -> sphingolipid biosynthesis (yeast)
Evidence in the reference record: computational

Summary (from the reference record of this pathway):
General Background Fatty acids are carboxylic acids with a long unbranched aliphatic tail. Even though fatty acids derived from natural fats and oils are usually at least 8 carbon atoms long, carboxylic acids as short as n-butanoate (4 carbon atoms) are considered to be fatty acids. Fatty acids are often classified into four groups by their lengths: Short-chain fatty acids (SCFA) are fatty acids with aliphatic tails of fewer than six carbons. Medium-chain fatty acids (MCFA) are fatty acids with aliphatic tails of 6-12 carbons. Long-chain fatty acids (LCFA) are fatty acids with aliphatic tails of 13-21 carbons. Very-long-chain fatty acids (VLCFA) are fatty acids with aliphatic tails of 22 carbons or longer. Very-long-chain fatty acids are components of eukaryotic cells and are involved in many different physiological functions in different organisms. They are abundant in some tissues, for example as constituents of myelin in the brain or of storage triacylglycerols in plant seeds, and are components of plant cuticular waxes [PMID 14581464] (see cuticular wax biosynthesis), of sphingolipids [PMID 16730802], and of the lipid barrier of the skin. They are also involved in the pathways for protein trafficking and for the synthesis of the glycosylphostphatidylinositol (GPI) lipid anchor [PMID 16980694]. About This Pathway VLCFAs are synthesized in eukaryotes in the endoplasmic reticulum (ER) by a membrane-bound enzyme complex known as the elongase [PMID 10907783]. This complex catalyzes the sequential additions of C2 moieties from malonyl-CoA to preformed C18 acyl groups derived from the de novo fatty acid biosynthesis pathway. Each elongation cycle is composed of 4 reactions: condensation of a long-chain acyl-CoA and malonyl-CoA to form a 3-oxoacyl-CoA, reduction to a 3-hydroxyacyl-CoA, dehydration to a trans-2-enoyl-CoA, and a final reduction to yield a chain-elongated fatty acyl-CoA [PMID 16950653, 16564093]. While the reactions catalyzed by the elongase are similar to those of de novo fatty acid biosynthesis (see palmitate biosynthesis I (animals) and palmitate biosynthesis II (bacteria and plants)), there are several differences between the elongase complex and the fatty acid synthase (FAS) complex. In animals and yeast all of the functions of FAS are present in either one (mammals) or two (yeast) large multidomain subunits (see human fatty acid synthase and yeast fatty acid synthase). The elongase, on the other hand, is composed of four enzymes that catalyze independent reactions, similarly to the bacterial/plants FAS systems. In addition, the elongase always utilizes malonyl-CoA as the C2 donor unit, while FAS uses either malonyl-CoA (in yeast and animals) or amlonyl-[acp] in bacteria and plants. The elongase accepts long-chain fatty acids [usually palmitate(C16) or stearate (C18)] made by the cytosolic fatty acid synthase complex, and produces arachidate (C20), behenate (C22), lignocerate (C24), cerotate (26) or even longer acids. The four enzymes that form the elongase complex are very-long-chain 3-oxoacyl-CoA synthase or condensing enzyme [PMID 11341960], very-long-chain 3-oxoacyl-CoA reductase, very-long-chain 3-hydroxyacyl-CoA dehydratase and very-long-chain enoyl-CoA reductase. While only one enzyme catalyzes each of the last three reactions of the cycle (respectively), the first step (the condensation of the 2 carbons from malonyl-CoA to the nascent acyl-CoA) is catalyzed by several different enzymes, each of which has a different preference for its substrates (for example, in yeast both the ELO2 and ELO3 genes encode condensing enzymes that participate in the elongase complex). These enzymes, which are also the rate-limiting step in the cycle, thus determine the length of the final acyl-CoA produced by the complex they participate in [PMID 11113186].

Reactions in order:
1. stearoyl-CoA + malonyl-CoA + H+ => 3-oxoicosanoyl-CoA + CO2 + coenzyme A (EC 2.3.1.199; RXN-13294)
   no enzyme is linked to this step in the database
2. 3-oxoicosanoyl-CoA + NADPH + H+ => (3R)-3-hydroxy-arachidoyl-CoA + NADP+ (EC 1.1.1.330; RXN-13298)
   no enzyme is linked to this step in the database
3. (3R)-3-hydroxy-arachidoyl-CoA => trans-arachido-2-enoyl-CoA + H2O (EC 4.2.1.134; RXN-13302)
   enzyme: 3-hydroxy-arachidoyl-CoA dehydratase, encoded by Kaladp0016s0400, Kaladp0038s0045
4. trans-arachido-2-enoyl-CoA + NADPH + H+ => arachidoyl-CoA + NADP+ (EC 1.3.1.93; RXN-13306)
   no enzyme is linked to this step in the database
5. arachidoyl-CoA + malonyl-CoA + H+ => 3-oxo-behenoyl-CoA + CO2 + coenzyme A (EC 2.3.1.199; RXN-13295)
   no enzyme is linked to this step in the database
6. 3-oxo-behenoyl-CoA + NADPH + H+ => (3R)-3-hydroxy-behenoyl-CoA + NADP+ (EC 1.1.1.330; RXN-13299)
   no enzyme is linked to this step in the database
7. (3R)-3-hydroxy-behenoyl-CoA => trans-docos-2-enoyl-CoA + H2O (EC 4.2.1.134; RXN-13303)
   enzyme: 3-hydroxy-behenoyl-CoA dehydratase, encoded by Kaladp0016s0400, Kaladp0038s0045
8. trans-docos-2-enoyl-CoA + NADPH + H+ => docosanoyl-CoA + NADP+ (EC 1.3.1.93; RXN-13307)
   no enzyme is linked to this step in the database
9. docosanoyl-CoA + malonyl-CoA + H+ => 3-oxo-lignoceroyl-CoA + CO2 + coenzyme A (EC 2.3.1.199; RXN-13297)
   no enzyme is linked to this step in the database
10. 3-oxo-lignoceroyl-CoA + NADPH + H+ => (3R)-3-hydroxy-lignoceroyl-CoA + NADP+ (EC 1.1.1.330; RXN-13300)
   no enzyme is linked to this step in the database
11. (3R)-3-hydroxy-lignoceroyl-CoA => trans-lignocer-2-enoyl-CoA + H2O (EC 4.2.1.134; RXN-13304)
   enzyme: 3-hydroxy-lignoceroyl-CoA dehydratase, encoded by Kaladp0016s0400, Kaladp0038s0045
12. trans-lignocer-2-enoyl-CoA + NADPH + H+ => lignoceroyl-CoA + NADP+ (EC 1.3.1.93; RXN-13308)
   no enzyme is linked to this step in the database
13. lignoceroyl-CoA + malonyl-CoA + H+ => 3-oxo-cerotoyl-CoA + CO2 + coenzyme A (EC 2.3.1.199; RXN-13296)
   no enzyme is linked to this step in the database
14. 3-oxo-cerotoyl-CoA + NADPH + H+ => (3R)-3-hydroxy-cerotoyl-CoA + NADP+ (EC 1.1.1.330; RXN-13301)
   no enzyme is linked to this step in the database
15. (3R)-3-hydroxy-cerotoyl-CoA => trans-cerot-2-enoyl-CoA + H2O (EC 4.2.1.134; RXN-13305)
   enzyme: 3-hydroxy-cerotoyl-CoA dehydratase, encoded by Kaladp0016s0400, Kaladp0038s0045
16. trans-cerot-2-enoyl-CoA + NADPH + H+ => cerotoyl-CoA + NADP+ (EC 1.3.1.93; RXN-13309)
   no enzyme is linked to this step in the database

Genes (2): Kaladp0016s0400, Kaladp0038s0045
